Proteasomal Pup-dependent pathway in Sinosporangium album

Class: Protein degradation. Proteins placed by automatic annotation (unreviewed entries).

Other members. Genes: prcB (SAMN05421505_13540, A0A1G8I5F1), pafA (SAMN05421505_13537, A0A1G8I5K2), prcA (SAMN05421505_13539, A0A1G8I5Q7), pup (SAMN05421505_13541, A0A1G8I648)
